# Two-component system - Bacteroides cellulosilyticus
KEGG pathway bcel02020
Organism: Bacteroides cellulosilyticus (Prokaryotes > Bacteria > Bacteroidota > Bacteroides)
Derived from the reference map by orthology, which does not show that the pathway is active here.
Class: Environmental Information Processing > Signal transduction

Two-component signal transduction systems enable bacteria to sense, respond, and adapt to changes in their environment or in their intracellular state. Each two-component system consists of a sensor protein-histidine kinase (HK) and a response regulator (RR). In the prototypical two-component pathway, the sensor HK phosphorylates its own conserved His residue in response to a signal(s) in the environment. Subsequently, the phosphoryl group of HK is transferred onto a specific Asp residue on the RR. The activated RR can then effect changes in cellular physiology, often by regulating gene expression. Two-component pathways thus often enable cells to sense and respond to stimuli by inducing changes in transcription.

Interactions and regulation (reference wiring, genes placed by orthology)
- Key: -> activation, -| inhibition, => induced expression, =| repressed expression, --- binding, -+- dissociation, ..> indirect effect, -/- lost interaction, ... state change.
- Orthophosphate is linked to yycG/phoR_4/phoR_5 (relation type not given)
- Potassium cation -> kdpD

Genes
- yycG (BcellWH2_01049): Sensor histidine kinase YycG [K07636; EC 2.7.13.3]
- phoR_4 (BcellWH2_01628): Alkaline phosphatase synthesis sensor protein PhoR [K07636; EC 2.7.13.3]
- phoR_5 (BcellWH2_02785): Alkaline phosphatase synthesis sensor protein PhoR [K07636; EC 2.7.13.3]
- phoB_1 (BcellWH2_01830): Alkaline phosphatase 3 precursor [K01077; EC 3.1.3.1]
- phoB_2 (BcellWH2_02193): Alkaline phosphatase 3 precursor [K01077; EC 3.1.3.1]
- pstS (BcellWH2_05087): Phosphate-binding protein PstS precursor [K02040]
- hhoA (BcellWH2_02779): Putative serine protease HhoA precursor [K04771; EC 3.4.21.107]
- mucD (BcellWH2_05112): putative periplasmic serine endoprotease DegP-like precursor [K04771; EC 3.4.21.107]
- kdpD (BcellWH2_02012): Sensor protein KdpD [K07646; EC 2.7.13.3]
- kdpA (BcellWH2_02016): Potassium-transporting ATPase [K01546]
- kdpB (BcellWH2_02015): Potassium-transporting ATPase [K01547; EC 7.2.2.6]
- kdpC (BcellWH2_02014): Potassium-transporting ATPase [K01548]
